Organism: Intestinibacillus NTUH-41-i26, genome GCF_032769475.1 (Clostridia); 4 of 8 orthologous groups of one pathway present.

- CysC, Adenylylsulfate kinase (COG0529; EC 2.7.1.25): RX717_RS11275 (WP_107631856.1, 382 aa)
  adenosine 5'-phosphosulfate + ATP = 3'-phosphoadenylyl sulfate + ADP + H(+)
- CysH, Phosphoadenylyl sulfate (PAPS) reductase (COG0175; EC 1.8.4.8): RX717_RS04140 (WP_242977881.1, 293 aa), RX717_RS05215 (WP_107630792.1, 571 aa), RX717_RS08940 (WP_316960240.1, 292 aa), RX717_RS12850 (WP_316960358.1, 289 aa), RX717_RS15045 (WP_316960447.1, 293 aa)
  [thioredoxin]-disulfide + sulfite + adenosine 3',5'-bisphosphate + 2 H(+) = [thioredoxin]-dithiol + 3'-phosphoadenylyl sulfate
- CysE, Serine acetyltransferase (COG1045; EC 2.3.1.30): RX717_RS01580 (WP_082397320.1, 221 aa)
  L-serine + acetyl-CoA = O-acetyl-L-serine + CoA
- CysK, Cysteine synthase (COG0031; EC 2.5.1.47): RX717_RS04335 (WP_054327746.1, 310 aa), RX717_RS04510 (WP_107630882.1, 310 aa)
  O-acetyl-L-serine + hydrogen sulfide = L-cysteine + acetate
Not found in this genome: CysN (COG2895), MET3 (COG2046), CysJ (COG0369), CysI (COG0155)

Pathway or system: Cysteine biosynthesis.
